TWIK-related spinal cord K+ channel (TRESK)

Organism: Canis familiaris
Source: Reactome R-CFA-1299344; GO: potassium ion transmembrane transport (GO:0071805)

Inferred computationally, by protein orthology, from the curated human pathway; names of forms and residue numbers follow that pathway's proteins.

Evidence (PubMed): 20215114

Parent pathway: Tandem pore domain potassium channels

Steps:

(1) Activation of TRESK
K+ [cytosol] -> K+ [extracellular region]
Catalyst: TRESK homodimer [plasma membrane], potassium channel activity
Where:
  TRESK homodimer = complex of 2 KCNK18
Evidence (PubMed): 20871611

Participating genes (1): KCNK18